# One carbon pool by folate - Neisseria arctica
KEGG pathway naw00670
Organism: Neisseria arctica (Prokaryotes > Bacteria > Betaproteobacteria > Neisseria)
Derived from the reference map by orthology, which does not show that the pathway is active here.
Class: Metabolism > Metabolism of cofactors and vitamins

C1-unit interconversion, prokaryotes (module M00140, complete in this genome):
Step 1: Tetrahydrofolate <=> 5,10-Methylenetetrahydrofolate. 5,10-Methylenetetrahydrofolate + Glycine + H2O <=> Tetrahydrofolate + L-Serine (R00945, EC 2.1.2.1). Catalysed by glycine hydroxymethyltransferase: LVJ86_06240.
Step 2: 5,10-Methylenetetrahydrofolate <=> 5,10-Methenyltetrahydrofolate. 5,10-Methylenetetrahydrofolate + NADP+ <=> 5,10-Methenyltetrahydrofolate + NADPH (R01220, EC 1.5.1.5). Catalysed by methylenetetrahydrofolate dehydrogenase (NADP+) / methenyltetrahydrofolate cyclohydrolase: folD (LVJ86_09980).
Step 3: 5,10-Methenyltetrahydrofolate <=> 10-Formyltetrahydrofolate. 5,10-Methenyltetrahydrofolate + H2O <=> 10-Formyltetrahydrofolate + H+ (R01655, EC 3.5.4.9). Catalysed by methylenetetrahydrofolate dehydrogenase (NADP+) / methenyltetrahydrofolate cyclohydrolase: folD.
Step 4: 10-Formyltetrahydrofolate <=> Tetrahydrofolate. Tetrahydrofolate + Formate + ATP <=> ADP + Orthophosphate + 10-Formyltetrahydrofolate (R00943, EC 6.3.4.3). Catalysed by formate--tetrahydrofolate ligase: LVJ86_00485.

Further reactions:
- Tetrahydrofolate <=> 5,10-Methylenetetrahydrofolate. [Protein]-S8-aminomethyldihydrolipoyllysine + Tetrahydrofolate <=> Dihydrolipoylprotein + 5,10-Methylenetetrahydrofolate + Ammonia (R04125, EC 2.1.2.10). Catalysed by glycine cleavage system T protein (aminomethyltransferase): gcvT (LVJ86_09175).
- 5,10-Methylenetetrahydrofolate <=> Dihydrofolate. dUMP + 5,10-Methylenetetrahydrofolate <=> Dihydrofolate + dTMP (R02101, EC 2.1.1.45). Catalysed by thymidylate synthase: LVJ86_08095.
- Dihydrofolate <=> Tetrahydrofolate. Tetrahydrofolate + NAD+ <=> Dihydrofolate + NADH + H+ (R00936, EC 1.5.1.3). Catalysed by dihydrofolate reductase: LVJ86_03440.
- Dihydrofolate <=> Tetrahydrofolate. Tetrahydrofolate + NADP+ <=> Dihydrofolate + NADPH + H+ (R00939, EC 1.5.1.3). Catalysed by dihydrofolate reductase: LVJ86_03440.
- 5,10-Methylenetetrahydrofolate => 5-Methyltetrahydrofolate. 5-Methyltetrahydrofolate + NAD+ <=> 5,10-Methylenetetrahydrofolate + NADH + H+ (R07168, EC 1.5.1.54). Catalysed by methylenetetrahydrofolate reductase (NADH): metF (LVJ86_09535).
- 5,10-Methenyltetrahydrofolate => Folinic acid. Folinic acid <=> 5,10-Methenyltetrahydrofolate + H2O (R02300, EC 2.1.2.10). Catalysed by glycine cleavage system T protein (aminomethyltransferase): gcvT.
- Folinic acid => 5,10-Methenyltetrahydrofolate. ATP + Folinic acid + H+ <=> ADP + Orthophosphate + 5,10-Methenyltetrahydrofolate (R02301, EC 6.3.3.2). Catalysed by 5-formyltetrahydrofolate cyclo-ligase: LVJ86_10530.
- 5,10-Methenyltetrahydrofolate => Tetrahydrofolate. 5'-Phosphoribosylglycinamide + 5,10-Methenyltetrahydrofolate + H2O <=> 5'-Phosphoribosyl-N-formylglycinamide + Tetrahydrofolate (R04326, EC 2.1.2.2). Catalysed by phosphoribosylglycinamide formyltransferase 1: purN (LVJ86_04900).
- 10-Formyltetrahydrofolate => Tetrahydrofolate. 10-Formyltetrahydrofolate + H2O <=> Formate + Tetrahydrofolate (R00944, EC 3.5.1.10). Catalysed by formyltetrahydrofolate deformylase: purU (LVJ86_09985).
- 10-Formyltetrahydrofolate => Tetrahydrofolate. L-Methionyl-tRNA + 10-Formyltetrahydrofolate <=> Tetrahydrofolate + N-Formylmethionyl-tRNA (R03940, EC 2.1.2.9). Catalysed by methionyl-tRNA formyltransferase: fmt (LVJ86_00715).
- 10-Formyltetrahydrofolate <=> Tetrahydrofolate. 10-Formyltetrahydrofolate + 5'-Phosphoribosylglycinamide <=> Tetrahydrofolate + 5'-Phosphoribosyl-N-formylglycinamide (R04325, EC 2.1.2.2). Catalysed by phosphoribosylglycinamide formyltransferase 1: purN.
- 10-Formyltetrahydrofolate <=> Tetrahydrofolate. 10-Formyltetrahydrofolate + 1-(5'-Phosphoribosyl)-5-amino-4-imidazolecarboxamide <=> Tetrahydrofolate + 1-(5'-Phosphoribosyl)-5-formamido-4-imidazolecarboxamide (R04560, EC 2.1.2.3). Catalysed by phosphoribosylaminoimidazolecarboxamide formyltransferase / IMP cyclohydrolase: purH (LVJ86_09560).
- Folate => Tetrahydrofolate. Tetrahydrofolate + 2 NAD+ <=> Folate + 2 NADH + 2 H+ (R00937, EC 1.5.1.3). Catalysed by dihydrofolate reductase: LVJ86_03440.
- Folate => Tetrahydrofolate. Tetrahydrofolate + 2 NADP+ <=> Folate + 2 NADPH + 2 H+ (R00940, EC 1.5.1.3). Catalysed by dihydrofolate reductase: LVJ86_03440.
- Folate <=> Dihydrofolate. Dihydrofolate + NAD+ <=> Folate + NADH + H+ (R02235, EC 1.5.1.3). Catalysed by dihydrofolate reductase: LVJ86_03440.
- Folate <=> Dihydrofolate. Dihydrofolate + NADP+ <=> Folate + NADPH + H+ (R02236, EC 1.5.1.3). Catalysed by dihydrofolate reductase: LVJ86_03440.

Modules complete in this genome:
- Tetrahydrofolate biosynthesis, GTP => THF (M00126)
- C1-unit interconversion, prokaryotes (M00140)
- Betaine biosynthesis, choline => betaine (M00555)
- Glycine cleavage system (M00621)
